# Thiamine metabolism - Archaeon GW2011_AR10
KEGG pathway agw00730
Organism: Archaeon GW2011_AR10 (Prokaryotes > Archaea > unclassified Archaea)
The steps and any description are KEGG's general ones. This genome's genes are matched to them by orthology.
Class: Metabolism > Metabolism of cofactors and vitamins

[Reactions]
- Adenylyl-[sulfur-carrier protein] => Thiocarboxy-[sulfur-carrier protein]. [Enzyme]-S-sulfanylcysteine + Adenylyl-[sulfur-carrier protein] + Reduced acceptor <=> AMP + Thiocarboxy-[sulfur-carrier protein] + [Enzyme]-cysteine + Acceptor (R07461, EC 2.8.1.4). Catalysed by tRNA uracil 4-sulfurtransferase: QT03_C0001G0828, QT03_C0001G1305.
- Thiamine => Thiamin diphosphate. ATP + Thiamine <=> AMP + Thiamin diphosphate (R00619, EC 2.7.6.2). Catalysed by thiamine pyrophosphokinase: QT03_C0001G0192.
- Thiamin diphosphate => Thiamin triphosphate. Thiamin diphosphate + ADP <=> Thiamin triphosphate + AMP (R11319, EC 2.7.4.3). Catalysed by adenylate kinase: QT03_C0001G0340.
